Pathway: Oxidative phosphorylation - Rickettsia akari
KEGG pathway rak00190
Organism: Rickettsia akari (Prokaryotes > Bacteria > Alphaproteobacteria > Rickettsia)
Genes are placed on KEGG's reference pathway by orthology. The organism may not use every step.
Class: Metabolism > Energy metabolism

## Reactions
- Ubiquinone + NADH + H+ => Ubiquinol + NAD+. Ubiquinone + NADH + H+ + 4 H+ <=> Ubiquinol + NAD+ + 4 H+ (R11945, EC 7.1.1.2). Catalysed by NADH-quinone oxidoreductase subunit A: A1C_02675; NADH-quinone oxidoreductase subunit B: A1C_02670; NADH-quinone oxidoreductase subunit C: A1C_02665.

## Compounds on the reference map, across all species
H2O; ATP; NAD+; NADH; Oxygen; ADP; Orthophosphate; Diphosphate; Succinate; FMN; H+; Fumarate; Ubiquinol; Ubiquinone; Cytochrome c; Triphosphate

## Modules complete in this genome
- NADH:quinone oxidoreductase, prokaryotes (M00144)
- Succinate dehydrogenase, prokaryotes (M00149)
- Cytochrome bc1 complex respiratory unit (M00151)
- Cytochrome c oxidase, prokaryotes (M00155)
- F-type ATPase, prokaryotes and chloroplasts (M00157)
